UDP-alpha-D-glucuronate biosynthesis in Actinokineospora iranica

Class: Nucleotide-sugar biosynthesis. Proteins placed by automatic annotation (unreviewed entries).

Sub-pathway: UDP-alpha-D-glucuronate from UDP-alpha-D-glucose
Step 1 of 1: UDP-glucose 6-dehydrogenase (EC 1.1.1.22). Genes: SAMN05216174_105336 (A0A1G6QJM1)
  UDP-alpha-D-glucose + 2 NAD(+) + H2O = UDP-alpha-D-glucuronate + 2 NADH + 3 H(+) [RHEA:23596]
